CTP biosynthesis via de novo pathway in Eudyptes chrysocome

Class: Pyrimidine metabolism. Proteins placed by automatic annotation (unreviewed entries).

Sub-pathway: CTP from UDP
Step 2 of 2: CTP synthase (glutamine hydrolyzing) (EC 6.3.4.2). Genes: CTPS2 (FQV12_0005351, A0A8J4L5D0), Ctps1 (FQV12_0006655, A0A8J4P374)
  UTP + L-glutamine + ATP + H2O = CTP + L-glutamate + ADP + phosphate + 2 H(+) [RHEA:26426]
